# Coenzyme metabolism > prenylquinone biosynthesis > solanesyl diphosphate synthase activities > trans-long-chain prenyl diphosphate synthase (PPPS)

Organism: Actinidia chinensis
Source: MapMan bin assignment (PLAZA 5.0)

Genes assigned to this bin (1):
- Actinidia39590

Identifier: 7.8.2.2
Parent bin: Coenzyme metabolism > prenylquinone biosynthesis > solanesyl diphosphate synthase activities
